Porphyrin metabolism - Bartonella clarridgeiae
KEGG pathway bcd00860
Organism: Bartonella clarridgeiae (Prokaryotes > Bacteria > Alphaproteobacteria > Bartonella)
Derived from the reference map by orthology, which does not show that the pathway is active here.
Class: Metabolism > Metabolism of cofactors and vitamins

Porphyrins are a group of chemical compounds with the backbone ring structure consisting of four linked pyrrole units. Metal complexes of porphyrins, as well as those of corrinoids with the one-carbon shorter ring structure, play important biological roles. They include iron-containing heme, magnesium-containing chlorophyll, nickel-containing coenzyme F430 and cobalt-containing cobamide (such as vitamin B12 coenzyme) as shown in this map.

Reactions
Hydrogenobyrinate a,c diamide => Cob(II)yrinate a,c diamide. Hydrogenobyrinate a,c diamide + Cobalt ion + ATP + H2O <=> Cob(II)yrinate a,c diamide + Orthophosphate + ADP + H+ (R05227, EC 6.6.1.2). Catalysed by cobaltochelatase CobS: cobS (BARCL_1309); cobaltochelatase CobT: cobT (BARCL_1310).
L-Glutamate => L-Glutamyl-tRNA(Glu). tRNA(Glu) + L-Glutamate + ATP <=> L-Glutamyl-tRNA(Glu) + Diphosphate + AMP (R05578, EC 6.1.1.17). Catalysed by glutamyl-tRNA synthetase: gltX (BARCL_0855), gltX (BARCL_0864).
Dimethylbenzimidazole => N1-(5-Phospho-alpha-D-ribosyl)-5,6-dimethylbenzimidazole. Nicotinate D-ribonucleotide + Dimethylbenzimidazole <=> Nicotinate + N1-(5-Phospho-alpha-D-ribosyl)-5,6-dimethylbenzimidazole + H+ (R04148, EC 2.4.2.21). Catalysed by nicotinate-nucleotide--dimethylbenzimidazole phosphoribosyltransferase: cobT (BARCL_0800).
Cob(II)yrinate a,c diamide => Cob(I)yrinate a,c diamide. 2 Cob(II)yrinate a,c diamide + Reduced FMN <=> 2 Cob(I)yrinate a,c diamide + FMN + 2 H+ (R05218, EC 1.16.8.-). Catalysed by cob(II)yrinic acid a,c-diamide reductase: nmoB (BARCL_0698).
Fe2+ => Fe3+. Oxygen + 4 Fe2+ + 4 H+ <=> 4 Fe3+ + 2 H2O (R00078, EC 1.16.3.1). Catalysed by bacterioferritin: bfr (BARCL_0862).
Heme => Heme O. Heme + H2O + trans,trans-Farnesyl diphosphate <=> Heme O + Diphosphate (R07411, EC 2.5.1.141). Catalysed by heme o synthase: cyoE (BARCL_0436).
Heme O => Heme A. Heme O + H2O + 2 Acceptor <=> Heme A + 2 Reduced acceptor (R07412, EC 1.17.99.9). Catalysed by heme a synthase: cox (BARCL_0830).

Compounds on the reference map, across all species
L-Glutamate; Heme; Glycine; L-Threonine; Cobamide coenzyme; 5-Aminolevulinate; Bilirubin; Biliverdin; Cytochrome c; Cob(II)alamin; Siroheme; Cob(I)alamin; Porphobilinogen; Aquacob(III)alamin; Hydroxymethylbilane; Uroporphyrinogen III; Protoporphyrinogen IX; Hemoglobin; Chlorophyllide; Protoporphyrin; Precorrin 2; Uroporphyrin III; 4,5-Dioxopentanoate; Cyanocobalamin; Protochlorophyllide; L-Glutamyl-tRNA(Glu); Transferrin[Fe(II)]2; Dimethylbenzimidazole; Transferrin[Fe(III)]2; (R)-1-Aminopropan-2-ol; Coproporphyrinogen III; Aminoimidazole ribotide; Magnesium protoporphyrin; (S)-4-Amino-5-oxopentanoate; D-1-Aminopropan-2-ol O-phosphate; Magnesium protoporphyrin monomethyl ester; N1-(5-Phospho-alpha-D-ribosyl)-5,6-dimethylbenzimidazole; Chlorophyll a; Chlorophyll b; Uroporphyrinogen I; Uroporphyrin I; Coproporphyrinogen I; Coproporphyrin I; Coproporphyrin III; Precorrin 3A; Cobyrinate; Cobinamide; alpha-Ribazole; Coenzyme F430; Sirohydrochlorin; Apoferritin; Apotransferrin; Oxyhemoglobin; Myoglobin; Cytochrome a; Catalase; Peroxidase; (3Z)-Phycocyanobilin; Bilirubin beta-diglucuronide; L-Urobilinogen; I-Urobilinogen; D-Urobilinogen; L-Urobilin; Urobilin; D-Urobilin; Pheophytin a; Bacteriopheophytin; (3Z)-Phycoerythrobilin; (3Z)-Phytochromobilin; Precorrin 6Y; Precorrin 6X; Hydrogenobyrinate; Precorrin 3B; Precorrin 4; Precorrin 8X; Precorrin 5; Hydrogenobyrinate a,c diamide; Cob(II)yrinate a,c diamide; Cob(I)yrinate a,c diamide; Adenosyl cobyrinate a,c diamide; Adenosyl cobyrinate hexaamide; Adenosyl cobinamide; Adenosyl cobinamide phosphate; Adenosine-GDP-cobinamide; Bacteriochlorophyll a; Bacteriochlorophyll b; Cobalt-sirohydrochlorin; Cobalt-precorrin 4; Cobalt-precorrin 6; Cobalt-dihydro-precorrin 6; Cobalt-precorrin 8; 15,16-Dihydrobiliverdin; 13(1)-Hydroxy-magnesium-protoporphyrin IX 13-monomethyl ester; 13(1)-Oxo-magnesium-protoporphyrin IX 13-monomethyl ester; Divinylprotochlorophyllide; Divinyl chlorophyllide a; Divinylchlorophyll a; Zn-Bacteriochlorophyll a; L-Threonine O-3-phosphate; Fe2+; Fe3+; Heme A; Heme O; Cobalt-precorrin 5A; Cobalt-precorrin 5B; Cobalt-precorrin 7; 7(1)-Hydroxychlorophyllide a; Chlorophyllide b; Cobalt-factor III; Pheophorbide a; Red chlorophyll catabolite; Pyropheophorbide a; Primary fluorescent chlorophyll catabolite; 7(1)-Hydroxychlorophyll a; 3-Vinylbacteriochlorophyllide a; 3-Hydroxyethylbacteriochlorophyllide a; 3-Hydroxyethylchlorophyllide a; Bacteriochlorophyllide a; Bacteriochlorophyllide b; 8-Ethyl-12-methyl-3-vinylbacteriochlorophyllide d; Bacteriochlorophyllide d; Bacteriochlorophyllide c; Bacteriochlorophyll d; Bacteriochlorophyll c; Ferritin; 5-Oxo-delta-bilirubin; Geranylgeranyl bacteriochlorophyllide a; Fe-coproporphyrin III; 8,12-Diethyl-3-vinylbacteriochlorophyllide d; 12-Ethyl-8-propyl-3-vinylbacteriochlorophyllide d; 12-Ethyl-8-isobutyl-3-vinylbacteriochlorophyllide d; 8-Ethyl-12-methylbacteriochlorophyllide d; 8,12-Diethylbacteriochlorophyllide d; 12-Ethyl-8-propylbacteriochlorophyllide d; 12-Ethyl-8-isobutylbacteriochlorophyllide d; Geranylgeranyl bacteriochlorophyllide b; Nickel-sirohydrochlorin; Nickel-sirohydrochlorin a,c-diamide; 15,17(3)-Seco-F430-17(3)-acid; Bacteriochlorophyllide e; Biliverdin-IX-delta; Biliverdin-IX-beta; 5-Hydroxybenzimidazole; 12,18-Didecarboxysiroheme; Dihydro-heme d1; Heme d1; 5-Methoxybenzimidazole; 5-Methoxy-6-methylbenzimidazole

Related pathways
Purine metabolism; Alanine, aspartate and glutamate metabolism; Glycine, serine and threonine metabolism; Riboflavin metabolism
